Organism: Nitratiruptor tergarcus DSM 16512. Proteins placed by automatic annotation (unreviewed entries).

Sub-pathway: S-adenosylmethioninamine from S-adenosyl-L-methionine
Step 1 of 1: adenosylmethionine decarboxylase (EC 4.1.1.50). Genes: speH (SAMN05660197_0080, A0A1W1WQ39)
  S-adenosyl-L-methionine + H(+) = S-adenosyl 3-(methylsulfanyl)propylamine + CO2 [RHEA:15981]

Pathway: S-adenosylmethioninamine biosynthesis (amine and polyamine biosynthesis) in Nitratiruptor tergarcus DSM 16512.
